D-tagatose 6-phosphate degradation in Lacticaseibacillus rhamnosus GG

Class: Carbohydrate metabolism. Proteins placed by automatic annotation (unreviewed entries).

Sub-pathway: D-glyceraldehyde 3-phosphate and glycerone phosphate from D-tagatose 6-phosphate
Step 1 of 2: tagatose-6-phosphate kinase (EC 2.7.1.144). Genes: LRHM_0642 (A0A7S7FMQ4), LRHM_1304 (A0A7S7FPW6), LRHM_0328 (A0A7S7FRQ4), LRHM_2542 (A0A7S7FRZ4)
  D-tagatofuranose 6-phosphate + ATP = D-tagatofuranose 1,6-bisphosphate + ADP + H(+) [RHEA:12420]
Step 2 of 2: tagatose-bisphosphate aldolase (EC 4.1.2.40). Genes: lacD (LRHM_2472, A0A7S7FR51), lacD (LRHM_0643, A0A809MVB8)
  D-tagatofuranose 1,6-bisphosphate = D-glyceraldehyde 3-phosphate + dihydroxyacetone phosphate [RHEA:22948]
